Pathway: Fatty acid biosynthesis - Methanoculleus chikugoensis
KEGG pathway mchk00061
Organism: Methanoculleus chikugoensis (Prokaryotes > Archaea > Methanobacteriota > Methanoculleus)
Derived from the reference map by orthology, which does not show that the pathway is active here.
Only part of this genome's gene assignments is listed here.
Class: Metabolism > Lipid metabolism

[Reactions]
- Hexadecanoic acid => Palmitoyl-CoA. ATP + Hexadecanoic acid + CoA <=> AMP + Palmitoyl-CoA + Diphosphate (R01280, EC 6.2.1.3). Catalysed by long-chain-fatty-acid---CoA ligase: MchiMG62_24670.
- Long-chain fatty acid => Long-chain acyl-CoA. ATP + Long-chain fatty acid + CoA <=> AMP + Diphosphate + Long-chain acyl-CoA (R00390, EC 6.2.1.3). Catalysed by long-chain-fatty-acid---CoA ligase: MchiMG62_24670.

[Modules complete in this genome]
- beta-Oxidation, acyl-CoA synthesis (M00086)
